Organism: Trochodendron aralioides
Source: MapMan bin assignment (PLAZA 5.0)

Component RFC1 (2):
TAR633G0771, TAR636G3193

Component RFC2 (1):
TAR636G0908

Component RFC3 (1):
TAR623G1140

Component RFC4 (1):
TAR381G1563

Component RFC5 (2):
TAR376G0409 TAR628G0775

MapMan bin: Cell cycle organisation > DNA replication > elongation > DNA-tracking platform > PCNA sliding clamp loader complex
Identifier: 13.2.3.4.2
Parent bin: Cell cycle organisation > DNA replication > elongation > DNA-tracking platform
Child terms with annotated genes: Cell cycle organisation > DNA replication > elongation > DNA-tracking platform > PCNA sliding clamp loader complex > component RFC1 (2); Cell cycle organisation > DNA replication > elongation > DNA-tracking platform > PCNA sliding clamp loader complex > component RFC2 (1); Cell cycle organisation > DNA replication > elongation > DNA-tracking platform > PCNA sliding clamp loader complex > component RFC3 (1); Cell cycle organisation > DNA replication > elongation > DNA-tracking platform > PCNA sliding clamp loader complex > component RFC4 (1); Cell cycle organisation > DNA replication > elongation > DNA-tracking platform > PCNA sliding clamp loader complex > component RFC5 (2)
